Lipopolysaccharide biosynthesis in Cronobacter sakazakii ATCC BAA-894

Class: Bacterial outer membrane biogenesis. Proteins placed by automatic annotation (unreviewed entries).

Member: 3-deoxy-manno-octulosonate-8-phosphatase (EC 3.1.3.45). Genes: ESA_03591 (A7MJE2)
  3-deoxy-alpha-D-manno-2-octulosonate-8-phosphate + H2O = 3-deoxy-alpha-D-manno-oct-2-ulosonate + phosphate [RHEA:11500]
Member: Kdo2-lipid IVA acyltransferase (EC 2.3.1.241). Genes: lpxL (ESA_02293, A7ME71)
  an alpha-Kdo-(2->4)-alpha-Kdo-(2->6)-lipid IVA + a fatty acyl-[ACP] = an alpha-Kdo-(2->4)-alpha-Kdo-(2->6)-(acyl)-lipid IVA + holo-[ACP] [RHEA:69396]
Member: acyl-Kdo2-lipid IVA acyltransferase (EC 2.3.1.243). Genes: lpxM (ESA_01386, A7MEA8)
  an alpha-Kdo-(2->4)-alpha-Kdo-(2->6)-(acyl)-lipid IVA + a fatty acyl-[ACP] = an alpha-Kdo-(2->4)-alpha-Kdo-(2->6)-lipid A + holo-[ACP] [RHEA:69400]
Member: Kdo2-lipid IVA palmitoleoyltransferase (EC 2.3.1.242). Genes: lpxP (ESA_02951, A7MEL3)
  an alpha-Kdo-(2->4)-alpha-Kdo-(2->6)-lipid IVA + a fatty acyl-[ACP] = an acyl-alpha-Kdo-(2->4)-alpha-Kdo-(2->6)-lipid IVA + holo-[ACP] [RHEA:74287]
Member: Kdo2-lipid A phosphotransferase (EC 2.7.4.29). Genes: lpxT (ESA_01063, A7MLL3)
  an alpha-Kdo-(2->4)-alpha-Kdo-(2->6)-lipid A + di-trans,octa-cis-undecaprenyl diphosphate = an alpha-D-Kdo-(2->4)-alpha-D-Kdo-(2->6)-lipid A 1-diphosphate + di-trans,octa-cis-undecaprenyl phosphate [RHEA:74291]
